Organism: Methylobacterium terricola. Proteins placed by automatic annotation (unreviewed entries).

Sub-pathway: UDP-N-acetyl-alpha-D-glucosamine from N-acetyl-alpha-D-glucosamine 1-phosphate
Step 1 of 1: UDP-N-acetylglucosamine diphosphorylase (EC 2.7.7.23); glucosamine-1-phosphate N-acetyltransferase (EC 2.3.1.157). Genes: glmU (FF100_06790, A0A5C4LR26)
  N-acetyl-alpha-D-glucosamine 1-phosphate + UTP + H(+) = UDP-N-acetyl-alpha-D-glucosamine + diphosphate [RHEA:13509]
  alpha-D-glucosamine 1-phosphate + acetyl-CoA = N-acetyl-alpha-D-glucosamine 1-phosphate + CoA + H(+) [RHEA:13725]

Pathway: UDP-N-acetyl-alpha-D-glucosamine biosynthesis (nucleotide-sugar biosynthesis) in Methylobacterium terricola.
